Organism: Lysobacter soli. Proteins placed by automatic annotation (unreviewed entries).

Sub-pathway: adenosylcobalamin from cob(II)yrinate a,c-diamide
Step 2 of 7: corrinoid adenosyltransferase (EC 2.5.1.17). Genes: DX912_14740 (A0A3D8V981), cobO (DX912_05485, A0A3D8VHZ7)
  2 cob(II)alamin + reduced [electron-transfer flavoprotein] + 2 ATP = 2 adenosylcob(III)alamin + 2 triphosphate + oxidized [electron-transfer flavoprotein] + 3 H(+) [RHEA:28671]
  2 cob(II)yrinate a,c diamide + reduced [electron-transfer flavoprotein] + 2 ATP = 2 adenosylcob(III)yrinate a,c-diamide + 2 triphosphate + oxidized [electron-transfer flavoprotein] + 3 H(+) [RHEA:11528]
Step 5 of 7: adenosylcobinamide-phosphate guanylyltransferase (EC 2.7.7.62); adenosylcobinamide kinase (EC 2.7.1.156). Genes: DX912_05510 (A0A3D8VHS7)
  adenosylcob(III)inamide phosphate + GTP + H(+) = adenosylcob(III)inamide-GDP + diphosphate [RHEA:22712]
  adenosylcob(III)inamide + GTP = adenosylcob(III)inamide phosphate + GDP + H(+) [RHEA:15765]
  adenosylcob(III)inamide + ATP = adenosylcob(III)inamide phosphate + ADP + H(+) [RHEA:15769]
Step 7 of 7: adenosylcobinamide-GDP ribazoletransferase (EC 2.7.8.26). Genes: cobS (DX912_05525, A0A3D8VHU5)
  alpha-ribazole 5'-phosphate + adenosylcob(III)inamide-GDP = adenosylcob(III)alamin 5'-phosphate + GMP + H(+) [RHEA:23560]
  alpha-ribazole + adenosylcob(III)inamide-GDP = adenosylcob(III)alamin + GMP + H(+) [RHEA:16049]

Sub-pathway: precorrin-2 from uroporphyrinogen III
Step 1 of 1: uroporphyrinogen-III C-methyltransferase (EC 2.1.1.107); precorrin-2 dehydrogenase (EC 1.3.1.76); sirohydrochlorin ferrochelatase (EC 4.99.1.4). Genes: cobA (DX912_10880, A0A3D8VCR0)
  uroporphyrinogen III + 2 S-adenosyl-L-methionine = precorrin-2 + 2 S-adenosyl-L-homocysteine + H(+) [RHEA:32459]
  precorrin-2 + NAD(+) = sirohydrochlorin + NADH + 2 H(+) [RHEA:15613]
  siroheme + 2 H(+) = sirohydrochlorin + Fe(2+) [RHEA:24360]

Not placed at a step:
Member: threonine-phosphate decarboxylase (EC 4.1.1.81). Genes: DX912_05500 (A0A3D8VHR8)
  O-phospho-L-threonine + H(+) = (R)-1-aminopropan-2-yl phosphate + CO2 [RHEA:11492]
Other members. Genes: cobQ (DX912_05505, A0A3D8VHY5), cobD (DX912_05495, A0A3D8VIK1)

Pathway: adenosylcobalamin biosynthesis (cofactor biosynthesis) in Lysobacter soli.
